EMBL GEMs Richelia intracellularis HH01: Cysteine Metabolism
Organism: Richelia intracellularis HH01
9 reactions and 9 genes.
The model file names no subsystems; reactions are grouped by the subsystem or pathway that their identifiers have in BiGG, VMH, KEGG or MetaCyc, so a group may be only a fragment of its pathway.

reaction | equation | compartment | EC | gene rule | PMID
Alanyl aminopeptidase (cys-gly) | Cys-Gly + H2O → L-Cysteine + Glycine | cytosol | 3.4.13.18 | WP_008234361.1 or WP_008235065.1 | -
Cysteine desulfurase | L-Cysteine → L-Alanine + Sulfur | cytosol | - | WP_008235065.1 | -
Sulfate adenyltransferase | ATP + GTP + H2O + Sulfate → Adenosine 5'-phosphosulfate + GDP + Phosphate + Diphosphate | cytosol | 2.7.7.4 | WP_008232937.1 | -
Adenylyl-sulfate kinase | Adenosine 5'-phosphosulfate + ATP → ADP + H+ + 3'-Phosphoadenylyl sulfate | cytosol | 2.7.1.25 | WP_008231428.1 | -
Phosphoadenylyl-sulfate reductase (thioredoxin) | 3'-Phosphoadenylyl sulfate + Reduced thioredoxin → 2 H+ + Adenosine 3',5'-bisphosphate + Sulfite + Oxidized thioredoxin | cytosol | 1.8.4.8 | WP_008235234.1 | -
3',5'-bisphosphate nucleotidase | H2O + Adenosine 3',5'-bisphosphate → AMP + Phosphate | cytosol | 3.1.3.7 | WP_044304564.1 | -
Phosphoadenylyl-sulfate reductase (glutaredoxin) | Glutaredoxin (reduced) + 3'-Phosphoadenylyl sulfate → Glutaredoxin (oxidized) + 2 H+ + Adenosine 3',5'-bisphosphate + Sulfite | cytosol | 1.8.4.8 | WP_008232908.1 | -
Serine O-acetyltransferase | Acetyl-CoA + L-Serine ⇌ O-Acetyl-L-serine + Coenzyme A | cytosol | 2.3.1.30 | WP_008233214.1 | -
Cysteine synthase | O-Acetyl-L-serine + Hydrogen sulfide → Acetate + L-Cysteine + H+ | cytosol | 2.5.1.65 | WP_008233491.1 | -

Genes: WP_008231428.1, WP_008234361.1, WP_008235065.1, WP_044304564.1, WP_008233491.1, WP_008235234.1, WP_008232908.1, WP_008232937.1, WP_008233214.1